Pathway: Sulfur relay system - Bifidobacterium fermentum
KEGG pathway bfk04122
Organism: Bifidobacterium fermentum (Prokaryotes > Bacteria > Actinomycetota > Bifidobacterium)
Projected from a reference pathway through KEGG orthologs, so not all of it need apply to this organism.
Class: Genetic Information Processing > Folding, sorting and degradation

Ubiquitin and ubiquitin-like proteins (Ubls) are signalling messengers that control many cellular functions, such as cell proliferation, apoptosis, and DNA repair. It is suggested that Ub-protein modification evolved from prokaryotic sulfurtransfer systems. Molybdenum cofactor (Moco) and thiamin are sulfur-containing cofactors whose biosynthesis includes a key sulfur transfer step that uses unique sulfur carrier proteins, MoaD and ThiS. Ubiquitin, MoaD, and ThiS are all structurally related proteins whose C-termini are activated through adenylation by homologous E1-like enzymes. s2T biosynthesis may share similar chemistry with Moco and thiamin synthesis. In Saccharomyces cerevisiae, Urm1 and Uba4 function as part of a ubl protein conjugation system, though they have sequence homology to bacterial sulfur-transfer enzymes and the ability to function in sulfur transfer.

[Genes]
- QN062_07500: cysteine desulfurase family protein [K04487; EC 2.8.1.7]
